Organism: Aspergillus arachidicola. Proteins placed by automatic annotation (unreviewed entries).

Sub-pathway: L-glutamate 5-semialdehyde from L-glutamate
Step 2 of 2: glutamate-5-semialdehyde dehydrogenase (EC 1.2.1.41). Genes: AARAC_011429 (A0A2G7G4L9)
  L-glutamate 5-semialdehyde + phosphate + NADP(+) = L-glutamyl 5-phosphate + NADPH + H(+) [RHEA:19541]

Sub-pathway: L-glutamate 5-semialdehyde from L-ornithine
Step 1 of 1: ornithine aminotransferase (EC 2.6.1.13). Genes: AARAC_006668 (A0A2G7FX92)
  a 2-oxocarboxylate + L-ornithine = L-glutamate 5-semialdehyde + an L-alpha-amino acid [RHEA:13877]

Sub-pathway: L-proline from L-glutamate 5-semialdehyde
Step 1 of 1: pyrroline-5-carboxylate reductase (EC 1.5.1.2). Genes: AARAC_006170 (A0A2G7EP56)
  L-proline + NADP(+) = (S)-1-pyrroline-5-carboxylate + NADPH + 2 H(+) [RHEA:14109]

Not placed at a step:
Other members. Genes: AARAC_007991 (A0A2G7GBZ2)

Pathway: L-proline biosynthesis (amino-acid biosynthesis) in Aspergillus arachidicola.
